Urate degradation in Fusarium subglutinans

Class: Purine metabolism. Proteins placed by automatic annotation (unreviewed entries).

Sub-pathway: (S)-allantoin from urate
Step 1 of 3: factor independent urate hydroxylase (EC 1.7.3.3). Genes: FSUBG_896 (A0A8H5QCA7)
  urate + O2 + H2O = 5-hydroxyisourate + H2O2 [RHEA:21368]
